Lysine metabolism in Tatumella saanichensis NML 06 3099
Subsystem of EMBL GEMs Tatumella saanichensis NML 06 3099, a genome-scale metabolic model of Tatumella saanichensis NML 06 3099. It holds 8 reactions and 7 genes.
The model file names no subsystems; reactions are grouped by the subsystem or pathway that their identifiers have in BiGG, VMH, KEGG or MetaCyc, so a group may be only a fragment of its pathway.

- 2-Oxoglutarate + D-Lysine ⇌ D-Glutamate + 6-Amino-2-oxohexanoate in the cytosol. D Lysine2 oxoglutarate aminotransferase, encoded by WP_029686466.1.
- Pyruvate + D-Lysine ⇌ D-Alanine + 6-Amino-2-oxohexanoate in the cytosol. D Lysinepyruvate aminotransferase, encoded by WP_029686466.1.
- L-Lysine + O2 → CO2 + H+ + H2O + 5-Aminopentanamide in the cytosol. Lysine oxygenase (EC 1.13.12.2), no gene assigned.
- H2O + 5-Aminopentanamide → 5-Aminopentanoate + Ammonia in the cytosol. APENTAMAH (EC 3.5.1.30), encoded by WP_029685602.1.
- 2-Oxoglutarate + 5-Aminopentanoate ⇌ L-Glutamate + 5-Oxopentanoate in the cytosol. 5-aminopentanoate:2-oxoglutarate aminotransferase (EC 2.6.1.48), encoded by WP_029686019.1.
- H2O + Nicotinamide adenine dinucleotide + 5-Oxopentanoate → 2 H+ + Nicotinamide adenine dinucleotide - reduced + Glutarate in the cytosol. Glutarate-semialdehyde:NAD+ oxidoreductase (EC 1.2.1.20), encoded by WP_006118399.1 or WP_029686692.1 or WP_051150794.1.
- ATP + Coenzyme A + Glutarate → ADP + Phosphate + Glutaryl-CoA in the cytosol. Glutaryl-CoA synthetase (EC 6.2.1.6), encoded by WP_029687290.1.
- Flavin adenine dinucleotide oxidized + H+ + Glutaryl-CoA → Crotonoyl-CoA + CO2 + Flavin adenine dinucleotide reduced in the cytosol. Glutaryl-CoA dehydrogenase (citosol) (EC 1.3.99.7), no gene assigned.

Genes: WP_029685602.1, WP_029686019.1, WP_029686466.1, WP_029687290.1, WP_006118399.1, WP_029686692.1, WP_051150794.1